One subsystem of EMBL GEMs Streptomyces flavidovirens DSM 40150, a genome-scale metabolic model of Streptomyces flavidovirens DSM 40150: 13 reactions and 7 genes.
The model file names no subsystems; reactions are grouped by the subsystem or pathway that their identifiers have in BiGG, VMH, KEGG or MetaCyc, so a group may be only a fragment of its pathway.

1. N-Acetylneuraminate pyruvate-lyase, EC 2.5.1.56
   N-Acetyl-D-mannosamine + H2O + Phosphoenolpyruvate → N-Acetylneuraminate + Phosphate  (cytosol)
   Genes: WP_028812223.1

2. Murein D,D-carboxypeptidase (murein5p3p) (periplasm), EC 3.4.16.4
   H2O + Two linked disacharide pentapeptide and tripeptide murein units (uncrosslinked, middle of chain) → D-Alanine + Two linked disacharide tetrapeptide and tripeptide murein units (uncrosslinked, middle of chain)  (periplasm)
   Genes: WP_028810290.1 or WP_078606738.1 or WP_078606884.1

3. Murein L,D-carboxypeptidase (murein4p3p) (periplasm), EC 3.4.17.13
   H2O + Two linked disacharide tetrapeptide and tripeptide murein units (uncrosslinked, middle of chain) → D-Alanine + Two linked disacharide tripeptide murein units (uncrosslinked, middle of chain)  (periplasm)

4. Murein polymerizing transglycosylase
   2 Undecaprenyl-diphospho-N-acetylmuramoyl-(N-acetylglucosamine)-L-ala-D-glu-meso-2,6-diaminopimeloyl-D-ala-D-ala [cytosol] → 2 H+ [cytosol] + 2 Undecaprenyl diphosphate [cytosol] + Two linked disacharide pentapeptide murein units (uncrosslinked, middle of chain) [periplasm]
   Genes: WP_028810437.1 or WP_028811452.1

5. Murein crosslinking transpeptidase 1A:(A2pm->D-ala) (periplasm)
   Two linked disacharide pentapeptide murein units (uncrosslinked, middle of chain) → D-Alanine + Two disacharide linked murein units, pentapeptide crosslinked tetrapeptide (A2pm->D-ala) (middle of chain)  (periplasm)
   Genes: WP_028813454.1

6. Murein D,D-carboxypeptidase (murein5px4p) (periplasm), EC 3.4.16.4
   H2O + Two disacharide linked murein units, pentapeptide crosslinked tetrapeptide (A2pm->D-ala) (middle of chain) → D-Alanine + Two disacharide linked murein units, tetrapeptide corsslinked tetrapeptide (A2pm->D-ala) (middle of chain)  (periplasm)
   Genes: WP_028810290.1 or WP_078606738.1 or WP_078606884.1

7. Murein crosslinking transpeptidase 1B:(A2pm->A2pm) (periplasm)
   Two linked disacharide pentapeptide murein units (uncrosslinked, middle of chain) → D-Alanyl-D-alanine + Two disacharide linked murein units, pentapeptide corsslinked tripeptide (A2pm->A2pm) (middle of chain)  (periplasm)
   Genes: WP_028813454.1

8. Murein D,D-carboxypeptidase (murein5p5p) (periplasm), EC 3.4.16.4
   H2O + Two linked disacharide pentapeptide murein units (uncrosslinked, middle of chain) → D-Alanine + Two linked disacharide pentapeptide and tetrapeptide murein units (uncrosslinked, middle of chain)  (periplasm)
   Genes: WP_028810290.1 or WP_078606738.1 or WP_078606884.1

9. Murein D,D-carboxypeptidase (murein5p4p) (periplasm), EC 3.4.16.4
   H2O + Two linked disacharide pentapeptide and tetrapeptide murein units (uncrosslinked, middle of chain) → D-Alanine + Two linked disacharide tetrapeptide murein units (uncrosslinked, middle of chain)  (periplasm)
   Genes: WP_028810290.1 or WP_078606738.1 or WP_078606884.1

10. Murein L,D-carboxypeptidase (murein4p4p) (periplasm), EC 3.4.17.13
   H2O + Two linked disacharide tetrapeptide murein units (uncrosslinked, middle of chain) → D-Alanine + Two linked disacharide tetrapeptide and tripeptide murein units (uncrosslinked, middle of chain)  (periplasm)

11. Murein polymerizing transglycosylase 2 (three linked units)
   Undecaprenyl-diphospho-N-acetylmuramoyl-(N-acetylglucosamine)-L-ala-D-glu-meso-2,6-diaminopimeloyl-D-ala-D-ala [cytosol] + Two linked disacharide pentapeptide murein units (uncrosslinked, middle of chain) [periplasm] → H+ [cytosol] + Undecaprenyl diphosphate [cytosol] + Three linked disacharide pentapeptide murein units (uncrosslinked, middle of chain) [periplasm]

12. Murein crosslinking transpeptidase 1A:(A2pm->D-ala) (periplasm)
   Three linked disacharide pentapeptide murein units (uncrosslinked, middle of chain) → 2 D-Alanine + Three disacharide linked murein units (pentapeptide crosslinked tetrapeptide (A2pm->D-ala) tetrapeptide corsslinked tetrapeptide (A2pm->D-ala)) (middle of chain)  (periplasm)
   Genes: WP_028813454.1

13. Murein D,D-carboxypeptidase (murein5px4px4p) (periplasm), EC 3.4.16.4
   H2O + Three disacharide linked murein units (pentapeptide crosslinked tetrapeptide (A2pm->D-ala) tetrapeptide corsslinked tetrapeptide (A2pm->D-ala)) (middle of chain) → D-Alanine + Three disacharide linked murein units (tetrapeptide crosslinked tetrapeptide (A2pm->D-ala) & tetrapeptide corsslinked tetrapeptide (A2pm->D-ala)) (middle of chain)  (periplasm)
   Genes: WP_028810290.1 or WP_078606738.1 or WP_078606884.1

Genes: WP_028812223.1, WP_028813454.1, WP_028810290.1, WP_078606738.1, WP_078606884.1, WP_028810437.1, WP_028811452.1

Subsystem: Murein Biosynthesis